Regulon: Pavir.1NG554700 targets
Species: Panicum virgatum
Database: PlantRegMap

Genes with the motif in their promoter (1034):
Pavir.1KG003500, Pavir.1KG017700, Pavir.1KG034700, Pavir.1KG034800, Pavir.1KG038300, Pavir.1KG040000, Pavir.1KG043600, Pavir.1KG069600, Pavir.1KG110500, Pavir.1KG115800, Pavir.1KG119800, Pavir.1KG129200, Pavir.1KG130200, Pavir.1KG140800, Pavir.1KG145600, Pavir.1KG152600, Pavir.1KG158700, Pavir.1KG163800, Pavir.1KG163900, Pavir.1KG164000, Pavir.1KG201500, Pavir.1KG220700, Pavir.1KG231100, Pavir.1KG258200, Pavir.1KG271400,
Pavir.1KG272000, Pavir.1KG272100, Pavir.1KG298200, Pavir.1KG301700, Pavir.1KG323500, Pavir.1KG328400, Pavir.1KG332400, Pavir.1KG337500, Pavir.1KG340100, Pavir.1KG360200, Pavir.1KG360300, Pavir.1KG363100, Pavir.1KG366800, Pavir.1KG371300, Pavir.1KG376100, Pavir.1KG386100, Pavir.1KG398800, Pavir.1KG403100, Pavir.1KG407500, Pavir.1KG415600, Pavir.1KG421100, Pavir.1KG421400, Pavir.1KG427000, Pavir.1KG445200, Pavir.1KG452900,
Pavir.1KG464600, Pavir.1KG473600, Pavir.1KG488300, Pavir.1KG499400, Pavir.1KG509000, Pavir.1KG530600, Pavir.1KG530700, Pavir.1KG543300, Pavir.1KG556100, Pavir.1NG012400, Pavir.1NG034900, Pavir.1NG038000, Pavir.1NG043000, Pavir.1NG047700, Pavir.1NG050000, Pavir.1NG051800, Pavir.1NG056000, Pavir.1NG059800, Pavir.1NG102800, Pavir.1NG106000, Pavir.1NG112300, Pavir.1NG129600, Pavir.1NG150000, Pavir.1NG164900, Pavir.1NG186400,
Pavir.1NG203300, Pavir.1NG222100, Pavir.1NG239800, Pavir.1NG247700, Pavir.1NG251000, Pavir.1NG273200, Pavir.1NG291000, Pavir.1NG295600, Pavir.1NG313900, Pavir.1NG332000, Pavir.1NG339600, Pavir.1NG339700, Pavir.1NG341900, Pavir.1NG344500, Pavir.1NG348800, Pavir.1NG351600, Pavir.1NG356000, Pavir.1NG356500, Pavir.1NG356900, Pavir.1NG373500, Pavir.1NG373900, Pavir.1NG383500, Pavir.1NG389600, Pavir.1NG391300, Pavir.1NG429500,
Pavir.1NG434900, Pavir.1NG441700, Pavir.1NG448400, Pavir.1NG451600, Pavir.1NG455900, Pavir.1NG461800, Pavir.1NG466400, Pavir.1NG472300, Pavir.1NG491300, Pavir.1NG495000, Pavir.1NG522200, Pavir.1NG522300, Pavir.1NG534800, Pavir.1NG536200, Pavir.1NG559200, Pavir.1NG559300, Pavir.2KG002600, Pavir.2KG010600, Pavir.2KG018400, Pavir.2KG033200, Pavir.2KG055100, Pavir.2KG066600, Pavir.2KG068300, Pavir.2KG090400, Pavir.2KG107000,
Pavir.2KG115200, Pavir.2KG135000, Pavir.2KG151600, Pavir.2KG156800, Pavir.2KG173700, Pavir.2KG177000, Pavir.2KG184700, Pavir.2KG195500, Pavir.2KG205100, Pavir.2KG209200, Pavir.2KG212700, Pavir.2KG214700, Pavir.2KG231100, Pavir.2KG245900, Pavir.2KG266600, Pavir.2KG309900, Pavir.2KG311900, Pavir.2KG313000, Pavir.2KG327200, Pavir.2KG332500, Pavir.2KG334500, Pavir.2KG344800, Pavir.2KG365300, Pavir.2KG370500, Pavir.2KG371900,
Pavir.2KG385700, Pavir.2KG401200, Pavir.2KG411500, Pavir.2KG422200, Pavir.2KG434500, Pavir.2KG451700, Pavir.2KG494400, Pavir.2KG497900, Pavir.2KG499500, Pavir.2KG499900, Pavir.2KG505000, Pavir.2KG511100, Pavir.2KG518600, Pavir.2KG522200, Pavir.2KG524700, Pavir.2KG538000, Pavir.2KG538700, Pavir.2KG550000, Pavir.2KG590200, Pavir.2NG076200, Pavir.2NG095800, Pavir.2NG095900, Pavir.2NG100400, Pavir.2NG102500, Pavir.2NG118500,
Pavir.2NG124400, Pavir.2NG134700, Pavir.2NG158700, Pavir.2NG159300, Pavir.2NG163500, Pavir.2NG185700, Pavir.2NG193200, Pavir.2NG196600, Pavir.2NG196900, Pavir.2NG220100, Pavir.2NG238400, Pavir.2NG243700, Pavir.2NG253700, Pavir.2NG263800, Pavir.2NG265200, Pavir.2NG267600, Pavir.2NG295700, Pavir.2NG304100, Pavir.2NG317100, Pavir.2NG325000, Pavir.2NG325400, Pavir.2NG341500, Pavir.2NG348200, Pavir.2NG350200, Pavir.2NG353100,
Pavir.2NG362600, Pavir.2NG369000, Pavir.2NG374200, Pavir.2NG386600, Pavir.2NG389700, Pavir.2NG393800, Pavir.2NG397200, Pavir.2NG425200, Pavir.2NG431800, Pavir.2NG432000, Pavir.2NG444300, Pavir.2NG469600, Pavir.2NG477400, Pavir.2NG483100, Pavir.2NG484500, Pavir.2NG490600, Pavir.2NG511400, Pavir.2NG516800, Pavir.2NG516900, Pavir.2NG517700, Pavir.2NG518800, Pavir.2NG562100, Pavir.2NG589000, Pavir.2NG591300, Pavir.2NG602200,
Pavir.2NG603700, Pavir.2NG608100, Pavir.2NG608800, Pavir.2NG611100, Pavir.2NG634600, Pavir.2NG639100, Pavir.2NG645500, Pavir.3KG009600, Pavir.3KG027800, Pavir.3KG031300, Pavir.3KG051800, Pavir.3KG055000, Pavir.3KG073800, Pavir.3KG073900, Pavir.3KG077500, Pavir.3KG081300, Pavir.3KG157100, Pavir.3KG176100, Pavir.3KG182200, Pavir.3KG184900, Pavir.3KG188500, Pavir.3KG201800, Pavir.3KG206200, Pavir.3KG207300, Pavir.3KG260500,
Pavir.3KG262800, Pavir.3KG279400, Pavir.3KG292100, Pavir.3KG300900, Pavir.3KG305800, Pavir.3KG305900, Pavir.3KG310900, Pavir.3KG314100, Pavir.3KG354400, Pavir.3KG359400, Pavir.3KG389200, Pavir.3KG411800, Pavir.3KG420000, Pavir.3KG433200, Pavir.3KG434400, Pavir.3KG443400, Pavir.3KG445300, Pavir.3KG455400, Pavir.3KG458600, Pavir.3KG458700, Pavir.3KG461600, Pavir.3KG468100, Pavir.3KG483100, Pavir.3KG511200, Pavir.3KG530100,
Pavir.3KG530900, Pavir.3KG549700, Pavir.3KG551000, Pavir.3KG554600, Pavir.3NG004200, Pavir.3NG014800, Pavir.3NG018700, Pavir.3NG028500, Pavir.3NG031200, Pavir.3NG033000, Pavir.3NG034400, Pavir.3NG035700, Pavir.3NG038200, Pavir.3NG039800, Pavir.3NG043800, Pavir.3NG048000, Pavir.3NG049100, Pavir.3NG049900, Pavir.3NG050800, Pavir.3NG054800, Pavir.3NG054900, Pavir.3NG058600, Pavir.3NG076100, Pavir.3NG082500, Pavir.3NG083600,
Pavir.3NG091000, Pavir.3NG094300, Pavir.3NG101000, Pavir.3NG101600, Pavir.3NG107100, Pavir.3NG128500, Pavir.3NG181100, Pavir.3NG182200, Pavir.3NG195000, Pavir.3NG241500, Pavir.3NG241800, Pavir.3NG325700, Pavir.4KG001300, Pavir.4KG001500, Pavir.4KG010700, Pavir.4KG015000, Pavir.4KG021200, Pavir.4KG031400, Pavir.4KG040700, Pavir.4KG043100, Pavir.4KG059100, Pavir.4KG084500, Pavir.4KG090000, Pavir.4KG097800, Pavir.4KG165800,
Pavir.4KG184700, Pavir.4KG184800, Pavir.4KG210300, Pavir.4KG211900, Pavir.4KG219700, Pavir.4KG225100, Pavir.4KG232000, Pavir.4KG240200, Pavir.4KG255000, Pavir.4KG266500, Pavir.4KG273900, Pavir.4KG280400, Pavir.4KG305700, Pavir.4KG325900, Pavir.4KG327900, Pavir.4KG329400, Pavir.4KG332000, Pavir.4KG340800, Pavir.4KG372300, Pavir.4KG372400, Pavir.4KG377700, Pavir.4KG382000, Pavir.4KG396600, Pavir.4KG410700, Pavir.4NG042400,
Pavir.4NG057100, Pavir.4NG065100, Pavir.4NG074100, Pavir.4NG074500, Pavir.4NG079200, Pavir.4NG079700, Pavir.4NG081300, Pavir.4NG083400, Pavir.4NG109400, Pavir.4NG110300, Pavir.4NG119700, Pavir.4NG121700, Pavir.4NG128900, Pavir.4NG132700, Pavir.4NG140900, Pavir.4NG153800, Pavir.4NG176500, Pavir.4NG184200, Pavir.4NG184300, Pavir.4NG185200, Pavir.4NG245700, Pavir.4NG248800, Pavir.4NG258000, Pavir.4NG262300, Pavir.4NG287200,
Pavir.4NG288700, Pavir.4NG300300, Pavir.4NG304500, Pavir.4NG312700, Pavir.4NG319500, Pavir.4NG322300, Pavir.4NG325400, Pavir.4NG325500, Pavir.4NG332800, Pavir.5KG006600, Pavir.5KG007600, Pavir.5KG010100, Pavir.5KG020200, Pavir.5KG029200, Pavir.5KG044300, Pavir.5KG051000, Pavir.5KG063300, Pavir.5KG078400, Pavir.5KG078500, Pavir.5KG080600, Pavir.5KG081500, Pavir.5KG086500, Pavir.5KG096900, Pavir.5KG108600, Pavir.5KG109300,
Pavir.5KG120900, Pavir.5KG121000, Pavir.5KG128000, Pavir.5KG144500, Pavir.5KG148700, Pavir.5KG155100, Pavir.5KG157500, Pavir.5KG164000, Pavir.5KG187500, Pavir.5KG213000, Pavir.5KG224900, Pavir.5KG228300, Pavir.5KG234500, Pavir.5KG249400, Pavir.5KG256100, Pavir.5KG273100, Pavir.5KG281300, Pavir.5KG314200, Pavir.5KG330900, Pavir.5KG347700, Pavir.5KG352500, Pavir.5KG376400, Pavir.5KG403400, Pavir.5KG413500, Pavir.5KG443100,
Pavir.5KG459300, Pavir.5KG461200, Pavir.5KG462800, Pavir.5KG464300, Pavir.5KG481000, Pavir.5KG489600, Pavir.5KG490700, Pavir.5KG492100, Pavir.5KG492400, Pavir.5KG503300, Pavir.5KG509000, Pavir.5KG521800, Pavir.5KG548200, Pavir.5KG566000, Pavir.5KG569400, Pavir.5KG580400, Pavir.5KG586300, Pavir.5KG586400, Pavir.5KG593700, Pavir.5KG593800, Pavir.5KG614500, Pavir.5KG621600, Pavir.5KG655300, Pavir.5KG665800, Pavir.5KG668500,
Pavir.5KG677600, Pavir.5KG689700, Pavir.5KG749900, Pavir.5KG753800, Pavir.5KG769800, Pavir.5KG779300, Pavir.5NG013600, Pavir.5NG017200, Pavir.5NG017300, Pavir.5NG023500, Pavir.5NG027900, Pavir.5NG058400, Pavir.5NG070600, Pavir.5NG070800, Pavir.5NG074900, Pavir.5NG081400, Pavir.5NG087600, Pavir.5NG110500, Pavir.5NG122200, Pavir.5NG129400, Pavir.5NG135000, Pavir.5NG147000, Pavir.5NG152900, Pavir.5NG177500, Pavir.5NG184200,
Pavir.5NG192300, Pavir.5NG196600, Pavir.5NG198100, Pavir.5NG227600, Pavir.5NG232700, Pavir.5NG259400, Pavir.5NG262700, Pavir.5NG283700, Pavir.5NG290400, Pavir.5NG308300, Pavir.5NG309600, Pavir.5NG309700, Pavir.5NG315300, Pavir.5NG316200, Pavir.5NG326100, Pavir.5NG331200, Pavir.5NG336400, Pavir.5NG348000, Pavir.5NG349900, Pavir.5NG350300, Pavir.5NG393000, Pavir.5NG397600, Pavir.5NG398300, Pavir.5NG400900, Pavir.5NG402700,
Pavir.5NG415100, Pavir.5NG434000, Pavir.5NG445800, Pavir.5NG446400, Pavir.5NG457700, Pavir.5NG459000, Pavir.5NG474900, Pavir.5NG476000, Pavir.5NG501000, Pavir.5NG502400, Pavir.5NG510200, Pavir.5NG512000, Pavir.5NG518100, Pavir.5NG519900, Pavir.5NG524200, Pavir.5NG528200, Pavir.5NG529700, Pavir.5NG531700, Pavir.5NG551800, Pavir.5NG558100, Pavir.5NG568100, Pavir.5NG577100, Pavir.5NG580400, Pavir.5NG628300, Pavir.5NG637700,
Pavir.5NG647400, Pavir.6KG002800, Pavir.6KG010000, Pavir.6KG014800, Pavir.6KG029500, Pavir.6KG029600, Pavir.6KG032100, Pavir.6KG046100, Pavir.6KG065300, Pavir.6KG069400, Pavir.6KG094800, Pavir.6KG111800, Pavir.6KG131900, Pavir.6KG137500, Pavir.6KG141300, Pavir.6KG148300, Pavir.6KG149700, Pavir.6KG154500, Pavir.6KG159600, Pavir.6KG173100, Pavir.6KG177400, Pavir.6KG201900, Pavir.6KG217900, Pavir.6KG227900, Pavir.6KG236300,
Pavir.6KG238600, Pavir.6KG243500, Pavir.6KG256800, Pavir.6KG262900, Pavir.6KG271300, Pavir.6KG272700, Pavir.6KG280400, Pavir.6KG294700, Pavir.6KG330400, Pavir.6KG331100, Pavir.6KG356800, Pavir.6KG356900, Pavir.6KG364500, Pavir.6KG364600, Pavir.6KG378700, Pavir.6KG381600, Pavir.6KG386800, Pavir.6KG402700, Pavir.6KG412000, Pavir.6KG415600, Pavir.6NG040900, Pavir.6NG044100, Pavir.6NG058700, Pavir.6NG076900, Pavir.6NG095500,
Pavir.6NG102700, Pavir.6NG103900, Pavir.6NG104500, Pavir.6NG118300, Pavir.6NG119000, Pavir.6NG124800, Pavir.6NG143700, Pavir.6NG154400, Pavir.6NG174500, Pavir.6NG182600, Pavir.6NG200600, Pavir.6NG215800, Pavir.6NG219300, Pavir.6NG223300, Pavir.6NG232200, Pavir.6NG234800, Pavir.6NG240900, Pavir.6NG242600, Pavir.6NG245800, Pavir.6NG250700, Pavir.6NG250900, Pavir.6NG251200, Pavir.6NG264300, Pavir.6NG276900, Pavir.6NG288500,
Pavir.6NG297000, Pavir.6NG301600, Pavir.6NG301700, Pavir.6NG303100, Pavir.6NG328900, Pavir.6NG329000, Pavir.6NG331600, Pavir.6NG332700, Pavir.6NG332800, Pavir.6NG346800, Pavir.7KG005800, Pavir.7KG007400, Pavir.7KG023500, Pavir.7KG027200, Pavir.7KG031300, Pavir.7KG036800, Pavir.7KG041100, Pavir.7KG053400, Pavir.7KG054300, Pavir.7KG068500, Pavir.7KG069000, Pavir.7KG074100, Pavir.7KG110500, Pavir.7KG114500, Pavir.7KG114600,
Pavir.7KG118300, Pavir.7KG121300, Pavir.7KG136900, Pavir.7KG173800, Pavir.7KG173900, Pavir.7KG188100, Pavir.7KG189500, Pavir.7KG194000, Pavir.7KG196900, Pavir.7KG210200, Pavir.7KG215900, Pavir.7KG217600, Pavir.7KG223900, Pavir.7KG232400, Pavir.7KG237000, Pavir.7KG238400, Pavir.7KG244800, Pavir.7KG245000, Pavir.7KG247600, Pavir.7KG248800, Pavir.7KG257700, Pavir.7KG259600, Pavir.7KG294800, Pavir.7KG297900, Pavir.7KG308900,
Pavir.7KG316700, Pavir.7KG323200, Pavir.7KG326600, Pavir.7KG327200, Pavir.7KG362800, Pavir.7KG369000, Pavir.7KG371700, Pavir.7KG380900, Pavir.7KG408900, Pavir.7KG410800, Pavir.7KG413100, Pavir.7KG428600, Pavir.7NG025700, Pavir.7NG041200, Pavir.7NG044900, Pavir.7NG047500, Pavir.7NG095800, Pavir.7NG097200, Pavir.7NG098600, Pavir.7NG102000, Pavir.7NG141000, Pavir.7NG151300, Pavir.7NG165200, Pavir.7NG167100, Pavir.7NG174100,
Pavir.7NG213700, Pavir.7NG216500, Pavir.7NG220700, Pavir.7NG231400, Pavir.7NG234600, Pavir.7NG237900, Pavir.7NG238300, Pavir.7NG257500, Pavir.7NG266200, Pavir.7NG269200, Pavir.7NG284500, Pavir.7NG288500, Pavir.7NG296700, Pavir.7NG300800, Pavir.7NG308500, Pavir.7NG316800, Pavir.7NG324200, Pavir.7NG327000, Pavir.7NG351600, Pavir.7NG358800, Pavir.7NG391600, Pavir.7NG404400, Pavir.7NG407800, Pavir.7NG416600, Pavir.7NG416700,
Pavir.7NG429800, Pavir.7NG432500, Pavir.7NG437500, Pavir.7NG438300, Pavir.7NG438400, Pavir.8KG005000, Pavir.8KG021000, Pavir.8KG039000, Pavir.8KG046600, Pavir.8KG057800, Pavir.8KG070800, Pavir.8KG072800, Pavir.8KG087600, Pavir.8KG097500, Pavir.8KG113400, Pavir.8KG117200, Pavir.8KG156800, Pavir.8KG193500, Pavir.8KG211300, Pavir.8KG212700, Pavir.8KG221000, Pavir.8KG237800, Pavir.8KG244300, Pavir.8KG275100, Pavir.8KG278100,
Pavir.8KG280700, Pavir.8KG322200, Pavir.8KG322700, Pavir.8KG340900, Pavir.8KG342100, Pavir.8KG347300, Pavir.8KG349600, Pavir.8KG381300, Pavir.8KG384800, Pavir.8KG399900, Pavir.8NG002300, Pavir.8NG025100, Pavir.8NG087000, Pavir.8NG090600, Pavir.8NG095300, Pavir.8NG103800, Pavir.8NG109000, Pavir.8NG109900, Pavir.8NG128700, Pavir.8NG143200, Pavir.8NG173200, Pavir.8NG183200, Pavir.8NG189200, Pavir.8NG200400, Pavir.8NG201100,
Pavir.8NG208300, Pavir.8NG211400, Pavir.8NG220000, Pavir.8NG220200, Pavir.8NG245500, Pavir.8NG249100, Pavir.8NG258900, Pavir.8NG291600, Pavir.8NG302800, Pavir.8NG309800, Pavir.8NG311400, Pavir.8NG325200, Pavir.8NG333300, Pavir.8NG333400, Pavir.8NG349500, Pavir.9KG005200, Pavir.9KG005700, Pavir.9KG009400, Pavir.9KG020600, Pavir.9KG020700, Pavir.9KG043400, Pavir.9KG045300, Pavir.9KG055600, Pavir.9KG061000, Pavir.9KG090100,
Pavir.9KG093900, Pavir.9KG100100, Pavir.9KG113000, Pavir.9KG115800, Pavir.9KG117300, Pavir.9KG119200, Pavir.9KG123000, Pavir.9KG124400, Pavir.9KG176100, Pavir.9KG177500, Pavir.9KG181900, Pavir.9KG192700, Pavir.9KG199400, Pavir.9KG223900, Pavir.9KG225200, Pavir.9KG225500, Pavir.9KG245400, Pavir.9KG256100, Pavir.9KG264000, Pavir.9KG269300, Pavir.9KG293800, Pavir.9KG313900, Pavir.9KG317200, Pavir.9KG334100, Pavir.9KG377500,
Pavir.9KG389800, Pavir.9KG398600, Pavir.9KG403100, Pavir.9KG406000, Pavir.9KG406100, Pavir.9KG409200, Pavir.9KG412300, Pavir.9KG417400, Pavir.9KG418600, Pavir.9KG419000, Pavir.9KG421300, Pavir.9KG423200, Pavir.9KG426200, Pavir.9KG443600, Pavir.9KG452200, Pavir.9KG467700, Pavir.9KG470800, Pavir.9KG470900, Pavir.9KG473300, Pavir.9KG487300, Pavir.9KG494200, Pavir.9KG504500, Pavir.9KG515300, Pavir.9KG520000, Pavir.9KG528300,
Pavir.9KG535500, Pavir.9KG555800, Pavir.9KG587600, Pavir.9KG587700, Pavir.9KG588100, Pavir.9KG591100, Pavir.9KG633600, Pavir.9KG643000, Pavir.9KG645900, Pavir.9KG648500, Pavir.9KG648700, Pavir.9NG008300, Pavir.9NG019500, Pavir.9NG022900, Pavir.9NG031100, Pavir.9NG037800, Pavir.9NG042900, Pavir.9NG059200, Pavir.9NG074300, Pavir.9NG079000, Pavir.9NG084200, Pavir.9NG090100, Pavir.9NG092900, Pavir.9NG099800, Pavir.9NG100100,
Pavir.9NG100200, Pavir.9NG104100, Pavir.9NG104500, Pavir.9NG105900, Pavir.9NG115200, Pavir.9NG124000, Pavir.9NG137200, Pavir.9NG139600, Pavir.9NG147600, Pavir.9NG150200, Pavir.9NG152700, Pavir.9NG154700, Pavir.9NG157200, Pavir.9NG170000, Pavir.9NG171100, Pavir.9NG179500, Pavir.9NG180100, Pavir.9NG183800, Pavir.9NG190900, Pavir.9NG200200, Pavir.9NG200300, Pavir.9NG211300, Pavir.9NG214000, Pavir.9NG222200, Pavir.9NG229200,
Pavir.9NG234800, Pavir.9NG243700, Pavir.9NG270000, Pavir.9NG272700, Pavir.9NG282000, Pavir.9NG289500, Pavir.9NG299300, Pavir.9NG301400, Pavir.9NG321200, Pavir.9NG341900, Pavir.9NG359700, Pavir.9NG362300, Pavir.9NG368200, Pavir.9NG386000, Pavir.9NG414000, Pavir.9NG448400, Pavir.9NG460300, Pavir.9NG463200, Pavir.9NG466300, Pavir.9NG478700, Pavir.9NG487100, Pavir.9NG491500, Pavir.9NG498200, Pavir.9NG502000, Pavir.9NG509800,
Pavir.9NG512000, Pavir.9NG516800, Pavir.9NG530400, Pavir.9NG531500, Pavir.9NG532600, Pavir.9NG546400, Pavir.9NG549300, Pavir.9NG550100, Pavir.9NG560000, Pavir.9NG566200, Pavir.9NG566900, Pavir.9NG573900, Pavir.9NG578200, Pavir.9NG579600, Pavir.9NG584300, Pavir.9NG584500, Pavir.9NG591800, Pavir.9NG595100, Pavir.9NG595900, Pavir.9NG599500, Pavir.9NG604800, Pavir.9NG612900, Pavir.9NG620700, Pavir.9NG626000, Pavir.9NG628500,
Pavir.9NG630000, Pavir.9NG638600, Pavir.9NG640700, Pavir.9NG645100, Pavir.9NG652500, Pavir.9NG653800, Pavir.9NG665500, Pavir.9NG688900, Pavir.9NG708000, Pavir.9NG708100, Pavir.9NG737400, Pavir.9NG738400, Pavir.9NG748400, Pavir.9NG760100, Pavir.9NG764800, Pavir.9NG801000, Pavir.9NG803900, Pavir.9NG807300, Pavir.9NG822300, Pavir.9NG823300, Pavir.9NG829600, Pavir.9NG840600, Pavir.9NG843900, Pavir.9NG844500, Pavir.9NG846400,
Pavir.9NG847400, Pavir.9NG852700, Pavir.9NG854900, Pavir.J002400, Pavir.J021300, Pavir.J021500, Pavir.J022500, Pavir.J033300, Pavir.J033400, Pavir.J034600, Pavir.J072900, Pavir.J075400, Pavir.J091800, Pavir.J092400, Pavir.J103500, Pavir.J106000, Pavir.J120100, Pavir.J126200, Pavir.J129900, Pavir.J135000, Pavir.J138000, Pavir.J151400, Pavir.J163600, Pavir.J166900, Pavir.J180300,
Pavir.J182200, Pavir.J195500, Pavir.J203700, Pavir.J234900, Pavir.J239700, Pavir.J242500, Pavir.J268500, Pavir.J279600, Pavir.J293500, Pavir.J299500, Pavir.J309300, Pavir.J335900, Pavir.J336000, Pavir.J342300, Pavir.J342600, Pavir.J344500, Pavir.J352200, Pavir.J367600, Pavir.J379100, Pavir.J388200, Pavir.J391000, Pavir.J391700, Pavir.J403700, Pavir.J409000, Pavir.J410400,
Pavir.J411700, Pavir.J417600, Pavir.J422400, Pavir.J425500, Pavir.J430600, Pavir.J437500, Pavir.J444300, Pavir.J455200, Pavir.J479200, Pavir.J494200, Pavir.J495100, Pavir.J532800, Pavir.J545800, Pavir.J546900, Pavir.J553900, Pavir.J572100, Pavir.J576400, Pavir.J583600, Pavir.J586700, Pavir.J588500, Pavir.J597200, Pavir.J608400, Pavir.J612200, Pavir.J616300, Pavir.J655600,
Pavir.J665900, Pavir.J672200, Pavir.J712500, Pavir.J716600, Pavir.J721300, Pavir.J724500, Pavir.J724600, Pavir.J755500, Pavir.J778200
